Organism: Vibrio tapetis subsp. tapetis. Proteins placed by automatic annotation (unreviewed entries).

Other members. Genes: norV (VTAP4600_B0391, A0A2N8ZJD3)

Pathway: nitric oxide reduction (nitrogen metabolism) in Vibrio tapetis subsp. tapetis.
